Organism: Bos taurus

Receptors in cell-cell communication lists:
TRPM6: listed by ConnectomeDB2025; inferred from the human pair; PMID 30139743

Ligand: UMOD
Protein name: Uromodulin